Organism: Macrococcus lamae. Proteins placed by automatic annotation (unreviewed entries).

Member: ribonucleoside-diphosphate reductase (EC 1.17.4.1). Genes: nrdF (ERX29_03170, A0A4R6BW50), nrdE (ERX29_03175, A0A4R6BXA3)
  a 2'-deoxyribonucleoside 5'-diphosphate + [thioredoxin]-disulfide + H2O = a ribonucleoside 5'-diphosphate + [thioredoxin]-dithiol [RHEA:23252]

Pathway: DNA replication (genetic information processing) in Macrococcus lamae.
